Organism: Streptomyces caatingaensis. Proteins placed by automatic annotation (unreviewed entries).

Sub-pathway: (4-hydroxyphenyl)pyruvate from prephenate (NAD(+) route)
Step 1 of 1: prephenate dehydrogenase (EC 1.3.1.12). Genes: AC230_22750 (A0A0K9X863)
  prephenate + NAD(+) = 3-(4-hydroxyphenyl)pyruvate + CO2 + NADH [RHEA:13869]

Pathway: L-tyrosine biosynthesis (amino-acid biosynthesis) in Streptomyces caatingaensis.
